EMBL GEMs Leptospirillum ferrooxidans C2 3: Methionine Metabolism
Organism: Leptospirillum ferrooxidans C2 3
17 reactions and 8 genes.
The model file names no subsystems; reactions are grouped by the subsystem or pathway that their identifiers have in BiGG, VMH, KEGG or MetaCyc, so a group may be only a fragment of its pathway.

1. Adenosylhomocysteinase, EC 3.3.1.1
   S-Adenosyl-L-homocysteine + H2O ⇌ Adenosine + L-Homocysteine  (cytosol)
   Genes: WP_014449908.1

2. Methionine synthase, EC 2.1.1.13
   5-Methyltetrahydrofolate + L-Homocysteine → H+ + L-Methionine + 5,6,7,8-Tetrahydrofolate  (cytosol)
   Genes: WP_014449805.1

3. Methionine adenosyltransferase, EC 2.5.1.6
   ATP + H2O + L-Methionine → S-Adenosyl-L-methionine + Phosphate + Diphosphate  (cytosol)
   Genes: WP_014449909.1

4. Methionine g lyase, EC 4.4.1.11
   H2O + L-Methionine → 2-Oxobutanoate + Ammonium + Methanethiol  (cytosol)
   Genes: WP_041773934.1

5. Methionine oxidation (spontaneous)
   Hydrogen peroxide + L-Methionine → H2O + L-Methionine Sulfoxide  (cytosol)
   Genes: none (spontaneous)

6. L-methionine-S-oxide reductase, EC 1.8.4.14
   L-Methionine Sulfoxide + Reduced thioredoxin → H2O + L-Methionine + Oxidized thioredoxin  (cytosol)
   Genes: WP_014448700.1

7. Methionine oxidation 2 (spontaneous)
   Hydrogen peroxide + L-Methionine → H2O + L-methionine-R-sulfoxide  (cytosol)
   Genes: none (spontaneous)

8. L-methionine-R-sulfoxide reductase, EC 1.8.4.14
   L-methionine-R-sulfoxide + Reduced thioredoxin → H2O + L-Methionine + Oxidized thioredoxin  (cytosol)
   Genes: WP_014448843.1 or (WP_014448843.1 and WP_014449687.1)

9. 1 2 dihydroxy 3 keto 5 methylthiopentene dioxygenase  2 keto 4 methylthiobutyrate
   O2 + 1 2 dihydroxy 3 keto 5 methylthiopentene → Formate + 2-keto-4-methylthiobutyrate  (cytosol)
   Genes: WP_014449027.1

10. Homoserine O trans acetylase, EC 2.3.1.31
   Acetyl-CoA + L-Homoserine ⇌ CoA + O Acetyl L homoserine  (cytosol)

11. O acetylhomoserine  thiol  lyase, EC 2.5.1.49
   Hydrogen sulfide + O Acetyl L homoserine → Acetate + H+ + L-Homocysteine  (cytosol)
   Genes: WP_041773934.1

12. Metb1, EC 2.5.1.48
   L-Cysteine + O Acetyl L homoserine → Acetate + L-Cystathionine + H+  (cytosol)
   Genes: WP_041773934.1

13. Cystathionine g lyase, EC 4.4.1.1
   L-Cystathionine + H2O → 2-Oxobutanoate + L-Cysteine + Ammonium  (cytosol)

14. O-succinylhomoserine lyase (L-cysteine), EC 2.5.1.48
   L-Cysteine + O-Succinyl-L-homoserine → L-Cystathionine + H+ + Succinate  (cytosol)
   Genes: WP_041773934.1

15. Homoserine O-succinyltransferase, EC 2.3.1.46
   L-Homoserine + Succinyl-CoA → CoA + O-Succinyl-L-homoserine  (cytosol)

16. O-succinylhomoserine lyase (H2S), EC 2.5.1.48
   Hydrogen sulfide + O-Succinyl-L-homoserine → H+ + L-Homocysteine + Succinate  (cytosol)
   Genes: WP_041773934.1

17. O succinylhomoserine lyase  elimination   reversible, EC 4.2.99.9
   H2O + O-Succinyl-L-homoserine → 2-Oxobutanoate + H+ + Ammonium + Succinate  (cytosol)
   Genes: WP_041773934.1

Genes: WP_014449908.1, WP_041773934.1, WP_014449027.1, WP_014449909.1, WP_014449805.1, WP_014448700.1, WP_014448843.1, WP_014449687.1